A KEGG organism pathway
Organism: Bacteroides zoogleoformans (Prokaryotes > Bacteria > Bacteroidota > Bacteroides)
Derived from the reference map by orthology, which does not show that the pathway is active here.

[Genes]
- C4H11_03780: transporter [K12340]
- C4H11_06260: alkaline protease [K12340]
- C4H11_10265: transporter [K12340]
- C4H11_12175: TolC family protein [K12340]
- C4H11_12930: hypothetical protein [K12340]
- C4H11_13840: transporter [K12340]
- C4H11_14070: hypothetical protein [K12340]
- C4H11_06855: protein translocase subunit SecDF [K12257]
- secE (C4H11_06070): preprotein translocase subunit SecE [K03073]
- C4H11_11830: preprotein translocase subunit SecG [K03075]
- C4H11_05905: preprotein translocase subunit SecY [K03076]
- yajC (C4H11_02390): preprotein translocase subunit YajC [K03210]
- C4H11_13975: membrane protein insertase YidC [K03217]
- secA (C4H11_11740): preprotein translocase subunit SecA [K03070; EC 7.4.2.8]
- C4H11_01985: signal recognition particle-docking protein FtsY [K03110]
- C4H11_11385: signal recognition particle protein [K03106; EC 3.6.5.4]
- C4H11_13040: twin-arginine translocase TatA/TatE family subunit [K03116]
- tatC (C4H11_13045): twin-arginine translocase subunit TatC [K03118]

Name of this pathway: Bacterial secretion system - Bacteroides zoogleoformans
KEGG pathway bzg03070
Class: Environmental Information Processing > Membrane transport
